glutaminyl-tRNAgln biosynthesis via transamidation

Organism: Panicum hallii
Source: PhalliiCyc enzyme list, placed on PMN pathways by enzyme name (computationally predicted pathway/genome database)

Reactions in order:
1. a tRNAGln + L-glutamate + ATP => an L-glutamyl-[tRNAGln] + AMP + diphosphate (EC 6.1.1.24; RXN-9386)
   no enzyme is linked to this step in the database
2. ATP + an L-glutamyl-[tRNAGln] => a 5-phosphooxy-L-glutamyl-[tRNAGln] + ADP (RXN-20082)
   no enzyme is linked to this step in the database
3. L-glutamine + H2O => L-glutamate + ammonia + H+ (EC 3.5.1.38, 3.5.1.2; GLUTAMIN-RXN)
   enzyme: glutaminase, encoded by Pahal.1G024300
4. a 5-phosphooxy-L-glutamyl-[tRNAGln] + ammonium => an L-glutaminyl-[tRNAGln] + phosphate + H+ (RXN-20083)
   no enzyme is linked to this step in the database
   follows step 2

Genes (1): Pahal.1G024300

Identifier: PWY-5921
Pathway class: Aminoacyl-tRNA Charging
Linked pathways: L-glutamate -> L-glutamate Biosynthesis
Evidence in the reference record: computational

Summary (from the reference record of this pathway):
The production of glutaminyl-tRNA-gln can occur in two different ways. In Gram-negative bacteria and in the cytosol of eukaryotic cells, there are separate tRNA synthetases for charging tRNAgln with L-glutamine and tRNAGlu with L-glutamate (see tRNA charging). However, Gram-positive bacteria (such as Bacillus subtilis), archaea and the chloroplasts and mitochondria of eukaryotic cells lack a synthetase for charging tRNAgln with L-glutamine (although in some protists and fungi, it is imported from the cytosol into mitochondria). This results in a misacylation of tRNAgln with L-glutamate by a nondiscriminating glutamyl-tRNAGlx synthetase. A second enzyme, glutamyl-tRNAGln amidotransferase, is used to transamidate the misacylated glutamyl-tRNA(gln) to glutaminyl-tRNA-gln. In [PMID 9342321] and in [PMID 18441100]). Other tRNA-dependent amino acid transformations have been reported for asparaginyl-tRNA, selenocysteinyl-tRNA and formylmethionyl-tRNA (reviewed in [PMID 9048478]).
